A KEGG organism pathway
Organism: Amycolatopsis keratiniphila (Prokaryotes > Bacteria > Actinomycetota > Amycolatopsis)
The steps and any description are KEGG's general ones. This genome's genes are matched to them by orthology.

## Reactions
* L-4-Hydroxyphenylglycine + L-Arginine + L-Serine => Nocardicin G. 5 ATP + 3 L-4-Hydroxyphenylglycine + L-Arginine + L-Serine + H2O <=> 5 AMP + 5 Diphosphate + Nocardicin G + L-4-Hydroxyphenylglycyl-L-arginine (R10880). Catalysed by MbtH protein: mbtH (AORI_4675), mbtH (AORI_3676), mbtH (AORI_4539), mbtH (AORI_1481).
* L-Aspartate => 4-Phospho-L-aspartate. ATP + L-Aspartate <=> ADP + 4-Phospho-L-aspartate (R00480, EC 2.7.2.4). Catalysed by aspartate kinase: lysC (AORI_7655), lysC (AORI_4036).
* Sulfate => Adenylyl sulfate. ATP + Sulfate <=> Diphosphate + Adenylyl sulfate (R00529, EC 2.7.7.4). Catalysed by bifunctional enzyme CysN/CysC: cysN (AORI_2825); sulfate adenylyltransferase subunit 1: cysN (AORI_2038); sulfate adenylyltransferase subunit 2: cysD (AORI_2826), cysD (AORI_2039).
* Pyruvate + L-Aspartate 4-semialdehyde => (2S,4S)-4-Hydroxy-2,3,4,5-tetrahydrodipicolinate. L-Aspartate 4-semialdehyde + Pyruvate <=> (2S,4S)-4-Hydroxy-2,3,4,5-tetrahydrodipicolinate + H2O (R10147, EC 4.3.3.7). Catalysed by 4-hydroxy-tetrahydrodipicolinate synthase: dapA (AORI_3983), dapA (AORI_7725), dapA (AORI_2248).
* (2S,4S)-4-Hydroxy-2,3,4,5-tetrahydrodipicolinate => 2,3,4,5-Tetrahydrodipicolinate. 2,3,4,5-Tetrahydrodipicolinate + NAD+ + H2O <=> (2S,4S)-4-Hydroxy-2,3,4,5-tetrahydrodipicolinate + NADH + H+ (R04198, EC 1.17.1.8). Catalysed by 4-hydroxy-tetrahydrodipicolinate reductase: dapB (AORI_2237).
* (2S,4S)-4-Hydroxy-2,3,4,5-tetrahydrodipicolinate => 2,3,4,5-Tetrahydrodipicolinate. 2,3,4,5-Tetrahydrodipicolinate + NADP+ + H2O <=> (2S,4S)-4-Hydroxy-2,3,4,5-tetrahydrodipicolinate + NADPH + H+ (R04199, EC 1.17.1.8). Catalysed by 4-hydroxy-tetrahydrodipicolinate reductase: dapB.
* L-Tyrosine + 4-Hydroxyphenylglyoxylate => L-4-Hydroxyphenylglycine + 3-(4-Hydroxyphenyl)pyruvate. 4-Hydroxyphenylglyoxylate + L-Tyrosine <=> L-4-Hydroxyphenylglycine + 3-(4-Hydroxyphenyl)pyruvate (R06626, EC 2.6.1.103). Catalysed by (S)-3,5-dihydroxyphenylglycine transaminase: AORI_5327, AORI_1491.
* 3-(4-Hydroxyphenyl)pyruvate => (S)-4-Hydroxymandelate. 3-(4-Hydroxyphenyl)pyruvate + Oxygen <=> (S)-4-Hydroxymandelate + CO2 (R06632, EC 1.13.11.46). Catalysed by 4-hydroxymandelate synthase: hppD (AORI_1495).
* (S)-4-Hydroxymandelate => 4-Hydroxyphenylglyoxylate. (S)-4-Hydroxymandelate + Oxygen <=> 4-Hydroxyphenylglyoxylate + Hydrogen peroxide (R06633, EC 1.1.3.46). Catalysed by 4-hydroxymandelate oxidase: glcD (AORI_1496).

## Other genes on the map
* asd (AORI_7654): aspartate-semialdehyde dehydrogenase [K00133; EC 1.2.1.11]

This pathway is Monobactam biosynthesis - Amycolatopsis keratiniphila.
KEGG pathway aoi00261
Class: Metabolism > Biosynthesis of other secondary metabolites
